AGORA2 Enterobacter cancerogenus ATCC 35316: Citric acid cycle
Organism: Enterobacter cancerogenus ATCC 35316
24 reactions and 32 genes.

reaction | equation | compartment | EC | gene rule | PMID
aconitase (half-reaction A, Citrate hydro-lyase) | Citrate <-> cis-Aconitate + H2O | cytosol | 4.2.1.3 | 500639.8.peg.1529 or 500639.8.peg.412 | -
aconitase (half-reaction B, Isocitrate hydro-lyase) | cis-Aconitate + H2O <-> Isocitrate | cytosol | 4.2.1.3 | 500639.8.peg.1529 or 500639.8.peg.412 | -
Isocitrate Dehydrogenase (NADP) | Isocitrate + NADP+ -> 2-Oxoglutarate + CO2 + NADPH | cytosol | 1.1.1.42 | 500639.8.958_7.peg | -
2-oxoglutarate dehydrogenase | 2-Oxoglutarate + H+ + Thiamine diphosphate -> 3-Carboxy-1-hydroxypropyl-ThPP + CO2 | cytosol | 1.2.4.2 | 500639.8.2241_11.peg or 500639.8.2242_12.peg | -
3-Carboxy-1-hydroxypropyl-ThPP:lipoamide | 3-Carboxy-1-hydroxypropyl-ThPP + lipoamide <-> S-Succinyldihydrolipoamide + Thiamine diphosphate | cytosol | 1.2.4.2 | 500639.8.2241_11.peg or 500639.8.2242_12.peg | -
Isocitrate lyase | Isocitrate -> glyoxylate + Succinate | cytosol | 4.1.3.1 | 500639.8.2509_41.peg | -
succinate dehydrogenase | FAD + Succinate -> FADH2 + Fumarate | cytosol | - | - | -
fumarate reductase | Fumarate + Menaquinol 8 -> Menaquinone 8 + Succinate | cytosol | 1.3.99.1 | 500639.8.3919_26.peg or 500639.8.3920_24.peg or 500639.8.3921_23.peg or 500639.8.3922_22.peg | -
Malate dehydrogenase (menaquinone 8 as acceptor) | L-malate + Menaquinone 8 -> Menaquinol 8 + Oxaloacetate | cytosol | 1.1.5.4 | 500639.8.60_40.peg | -
Malate Dehydrogenase | L-malate + NAD+ <-> H+ + NADH + Oxaloacetate | cytosol | 1.1.1.299, 1.1.1.37 | 500639.8.3840_38.peg | -
Oxaloacetate synthase, reversible | Citrate + CoA + H+ <-> Acetyl-CoA + H2O + Oxaloacetate | cytosol | 2.3.3.1, 2.3.3.3, 4.1.3.7 | 500639.8.2236.peg | -
phosphoenolpyruvate carboxykinase | ATP + Oxaloacetate -> ADP + CO2 + Phosphoenolpyruvate | cytosol | 4.1.1.49 | 500639.8.3027_20.peg | -
succinate dehydrogenase (irreversible) (menaquinone8) | Menaquinone 8 + Succinate -> Fumarate + Menaquinol 8 | cytosol | - | 500639.8.2237_29.peg or 500639.8.2238_33.peg | -
fumarate reductase | 2-Demethylmenaquinol 8 + Fumarate -> 2-Demethylmenaquinone 8 + Succinate | cytosol | 1.3.99.1 | 500639.8.3919_26.peg or 500639.8.3920_24.peg or 500639.8.3921_23.peg or 500639.8.3922_22.peg | -
succinate dehydrogenase (irreversible) | Ubiquinone-8 + Succinate -> Fumarate + Ubiquinol-8 | cytosol | 1.3.5.2 | 500639.8.2237_29.peg or 500639.8.2238_33.peg | -
fumarate reductase | Fumarate + Ubiquinol-8 -> Ubiquinone-8 + Succinate | cytosol | 1.3.99.1 | - | -
succinyl-CoA synthetase (ADP-forming) | ATP + CoA + Succinate <-> ADP + phosphate + Succinyl-CoA | cytosol | 6.2.1.5 | 500639.8.2243_21.peg or 500639.8.2244_20.peg | -
succinyl-CoA:enzyme N6-(dihydrolipoyl)lysine S-succinyltransferase, irreversible | dihydrolipoamide + Succinyl-CoA -> S-Succinyldihydrolipoamide + CoA | cytosol | - | 500639.8.2241_11.peg or 500639.8.2242_12.peg | -
Fumarase | Fumarate + H2O <-> L-malate | cytosol | 4.2.1.2 | 500639.8.1143_34.peg or 500639.8.1144_36.peg or 500639.8.1915_35.peg | -
(S)-Malate:FAD oxidoreductase, irreversible | FAD + L-malate -> FADH2 + Oxaloacetate | cytosol | - | 500639.8.peg.60 | -
Malate dehydrogenase (ubiquinone 8 as acceptor) | L-malate + Ubiquinone-8 -> Oxaloacetate + Ubiquinol-8 | cytosol | 1.1.5.4 | 500639.8.60_40.peg | -
malic enzyme (NAD) | L-malate + NAD+ -> CO2 + NADH + Pyruvate | cytosol | 1.1.1.38 | 500639.8.peg.1372 | -
Citrate Lyase | Citrate -> Acetate + Oxaloacetate | cytosol | 4.1.3.6 | 500639.8.peg.3539 and 500639.8.peg.3540 and 500639.8.peg.3541 | -
succinate dehyrdogenase | FADH2 + Ubiquinone-8 <-> FAD + Ubiquinol-8 | cytosol | 1.3.99.1 | (500639.8.peg.2237 and 500639.8.peg.2238 and 500639.8.peg.2239 and 500639.8.peg.2240) or (500639.8.peg.3921 and 500639.8.peg.3922) | -

Genes: 500639.8.2241_11.peg, 500639.8.2242_12.peg, 500639.8.peg.1529, 500639.8.peg.412, 500639.8.peg.3539, 500639.8.peg.3540, 500639.8.peg.3541, 500639.8.3919_26.peg, 500639.8.3920_24.peg, 500639.8.3921_23.peg, 500639.8.3922_22.peg, 500639.8.1143_34.peg, 500639.8.1144_36.peg, 500639.8.1915_35.peg, 500639.8.958_7.peg, 500639.8.2509_41.peg, 500639.8.peg.60, 500639.8.3840_38.peg, 500639.8.60_40.peg, 500639.8.peg.1372, 500639.8.2236.peg, 500639.8.3027_20.peg, 500639.8.peg.2237, 500639.8.peg.2238, 500639.8.peg.2239, 500639.8.peg.2240, 500639.8.peg.3921, 500639.8.peg.3922, 500639.8.2237_29.peg, 500639.8.2238_33.peg, 500639.8.2243_21.peg, 500639.8.2244_20.peg